Organism: Sphingomonas piscis. Proteins placed by automatic annotation (unreviewed entries).

Sub-pathway: L-leucine from 3-methyl-2-oxobutanoate
Step 2 of 4: 3-isopropylmalate dehydratase (EC 4.2.1.33). Genes: leuD (G7077_04825, A0A6G7YNK1), leuC (G7077_04820, A0A6G7YNL2)
  (2R,3S)-3-isopropylmalate = (2S)-2-isopropylmalate [RHEA:32287]
Step 3 of 4: 3-isopropylmalate dehydrogenase (EC 1.1.1.85). Genes: leuB (G7077_04815, A0A6G7YNK3)
  (2R,3S)-3-isopropylmalate + NAD(+) = 4-methyl-2-oxopentanoate + CO2 + NADH [RHEA:32271]
Step 4 of 4: branched-chain-amino-acid transaminase (EC 2.6.1.42). Genes: ilvE (G7077_04760, A0A6G7YNJ3)
  L-leucine + 2-oxoglutarate = 4-methyl-2-oxopentanoate + L-glutamate [RHEA:18321]
  L-isoleucine + 2-oxoglutarate = (S)-3-methyl-2-oxopentanoate + L-glutamate [RHEA:24801]
  L-valine + 2-oxoglutarate = 3-methyl-2-oxobutanoate + L-glutamate [RHEA:24813]
Step 4 of 4: branched-chain-amino-acid transaminase (EC 2.6.1.42). Genes: ilvE (G7077_02175, A0A6G7YMD1)
  L-leucine + 2-oxoglutarate = 4-methyl-2-oxopentanoate + L-glutamate [RHEA:18321]
  L-valine + 2-oxoglutarate = 3-methyl-2-oxobutanoate + L-glutamate [RHEA:24813]
  L-isoleucine + 2-oxoglutarate = (S)-3-methyl-2-oxopentanoate + L-glutamate [RHEA:24801]

Pathway: L-leucine biosynthesis (amino-acid biosynthesis) in Sphingomonas piscis.
